Vesicle trafficking > ER export trafficking > protein cargo receptor activities > P24 GPI-anchor protein cargo receptor complex > component p24-beta
Pisum sativum, MapMan bin assignment (PLAZA 5.0)

Identifier: 22.1.2.1.1
Parent bin: Vesicle trafficking > ER export trafficking > protein cargo receptor activities > P24 GPI-anchor protein cargo receptor complex

Genes assigned to this bin (4):
Psat0s2137g0040, Psat2g003280, Psat5g166640, Psat6g205200
